Crown root development

Organism: Prunus persica
Source: Plant Reactome R-PPE-9030680

Inferred computationally, by protein orthology, from the curated rice pathway; names of forms and residue numbers follow that pathway's proteins.

Part of: Root structure development

Steps (the source gives no order; links and order are inferred where one step's product is used by another):

Reaction 1: Expression of CRL6
Outputs: LOC18780359
Takes place in: nucleoplasm
Next: step 2

Reaction 2: Expression of IAA6
Outputs: LOC18784172
Takes place in: nucleoplasm
Activators (+): LOC18780359

Reaction 3: Expression of FSM
Outputs: LOC18772934
Takes place in: nucleoplasm

Genes (3): LOC18772934, LOC18780359, LOC18784172